Pentose phosphate pathway in Streptomyces phaeolivaceus

Class: Carbohydrate degradation. Proteins placed by automatic annotation (unreviewed entries).

Sub-pathway: D-glyceraldehyde 3-phosphate and beta-D-fructose 6-phosphate from D-ribose 5-phosphate and D-xylulose 5-phosphate (non-oxidative stage)
Step 2 of 3: transaldolase (EC 2.2.1.2). Genes: tal (F9278_09770, A0A5P8K1G5)
  D-sedoheptulose 7-phosphate + D-glyceraldehyde 3-phosphate = D-erythrose 4-phosphate + beta-D-fructose 6-phosphate [RHEA:17053]

Sub-pathway: D-ribulose 5-phosphate from D-glucose 6-phosphate (oxidative stage)
Step 1 of 3: glucose-6-phosphate dehydrogenase (NADP(+)) (EC 1.1.1.49); glucose-6-phosphate dehydrogenase [NAD(P)(+)] (EC 1.1.1.363). Genes: zwf (F9278_09775, A0A5P8K106), zwf (F9278_40180, A0A5P8KDM9)
  D-glucose 6-phosphate + NADP(+) = 6-phospho-D-glucono-1,5-lactone + NADPH + H(+) [RHEA:15841]
Step 2 of 3: 6-phosphogluconolactonase (EC 3.1.1.31). Genes: pgl (F9278_09785, A0A5P8K0E8)
  6-phospho-D-glucono-1,5-lactone + H2O = 6-phospho-D-gluconate + H(+) [RHEA:12556]
Step 3 of 3: phosphogluconate dehydrogenase (NADP(+)-dependent, decarboxylating) (EC 1.1.1.44). Genes: gndA (F9278_42395, A0A5P8KF14)
  6-phospho-D-gluconate + NADP(+) = D-ribulose 5-phosphate + CO2 + NADPH [RHEA:10116]
